Heparin biosynthesis in Crocodylus porosus

Class: Glycan metabolism. Proteins placed by automatic annotation (unreviewed entries).

Member: heparosan-N-sulfate-glucuronate 5-epimerase (EC 5.1.3.17). Genes: GLCE (A0A7M4FQN7)
  [heparosan-N-sulfate](n) = [heparan-N-sulfate](n) [RHEA:20197]
Member: [heparan sulfate]-glucosamine N-sulfotransferase (EC 2.8.2.8). Genes: NDST1 (A0A7M4F563)
  alpha-D-glucosaminyl-[heparan sulfate](n) + 3'-phosphoadenylyl sulfate = N-sulfo-alpha-D-glucosaminyl-[heparan sulfate](n) + adenosine 3',5'-bisphosphate + 2 H(+) [RHEA:21980]
Other members. Genes: NDST3 (A0A7M4EAV8), NDST4 (A0A7M4EB38), NDST2 (A0A7M4EBB4)
